ceramide and sphingolipid recycling and degradation (yeast) in Chlorella ohadii
Subsystem of Chlorella Ohadii GEM (fayazsoleymani/c_ohadii_GEM), a genome-scale metabolic model of Chlorella ohadii. It holds 4 reactions and 11 genes.
The model file names no subsystems; reactions are grouped by the subsystem or pathway that their identifiers have in BiGG, VMH, KEGG or MetaCyc, so a group may be only a fragment of its pathway.

1. sphinganine kinase (SPHINGANINE-KINASE-RXN), EC 2.7.1.91
   ATP + sphinganine → sphinganine 1-phosphate + H+ + ADP  (cytoplasm)
   Genes: KAI7836794.1

2. palmitate:CoA ligase (AMP-forming);palmitate-CoA ligase (RXN-9623), EC 6.2.1.3
   CoA + palmitate + ATP → AMP + diphosphate + palmitoyl-CoA  (cytoplasm)
   Genes: KAI7835839.1 or KAI7841264.1 or KAI7842010.1 or KAI7842011.1 or KAI7842012.1 or KAI7842469.1 or KAI7845744.1 or KAI7845921.1

3. dihydrosphingosine phosphate lyase (SPHINGANINE-1-PHOSPHATE-ALDOLASE-RXN), EC 4.1.2.27
   sphinganine 1-phosphate [endoplasmicReticulum] + 0.000115257 prot_KAI7840509.1 [0] → palmitaldehyde [endoplasmicReticulum] + O-phosphoethanolamine [endoplasmicReticulum]
   Genes: KAI7840937.1

4. sphinganine 1-phosphate phosphatase (DHS-PHOSPHATASE-RXN)
   H2O + sphinganine 1-phosphate → sphinganine + phosphate  (endoplasmicReticulum)
   Genes: KAI7840444.1

Genes: KAI7836794.1, KAI7835839.1, KAI7841264.1, KAI7842010.1, KAI7842011.1, KAI7842012.1, KAI7842469.1, KAI7845744.1, KAI7845921.1, KAI7840937.1, KAI7840444.1